A KEGG organism pathway
Organism: Malaciobacter mytili (Prokaryotes > Bacteria > Campylobacterota > Malaciobacter)
Genes are placed on KEGG's reference pathway by orthology. The organism may not use every step.

Genes:
AMYT_1027: aspartate/glutamate racemase family protein [K01779; EC 5.1.1.13]
AMYT_1324: aspartate/glutamate racemase family protein [K01779; EC 5.1.1.13]

Compounds on the reference map, across all species:
L-Serine; Viomycin; Bleomycin B2; Microcystin LR; Gramicidin S; Pristinamycin IA; Mycosubtilin; Tyrocidine; Fengycin; Surfactin; Lichenysin D; Iturin A; Bacillomycin D; Syringomycin; Bacitracin A; Aminomalonyl-[acp]; Colibactin

Name of this pathway: Nonribosomal peptide structures - Malaciobacter mytili
KEGG pathway amyt01054
Class: Metabolism > Metabolism of terpenoids and polyketides
